Cell cycle organisation > cytokinesis > phragmoplast microtubule organization > microtubule-associated protein (MAP65-2)
Gossypium hirsutum, MapMan bin assignment (PLAZA 5.0)

Identifier: 13.4.3.6
Parent bin: Cell cycle organisation > cytokinesis > phragmoplast microtubule organization

Genes assigned to this bin (5):
Gohir.D05G374800, Gohir.A04G011800, Gohir.D01G071100, Gohir.A13G136400, Gohir.D13G140800
